Organism: Saccharum spontaneum
Source: MapMan bin assignment (PLAZA 5.0)

Biosynthesis (26):
Sspon.01G0026130-1A, Sspon.01G0026130-1P, Sspon.01G0026130-2C, Sspon.01G0026130-3D, Sspon.01G0037640-1B, Sspon.01G0038070-1B, Sspon.01G0038070-1P, Sspon.01G0038070-2C, Sspon.01G0038070-2P, Sspon.01G0038070-3D, Sspon.02G0009390-1A, Sspon.02G0009390-3C, Sspon.02G0009390-4D, Sspon.03G0016080-1A, Sspon.03G0016080-2B, Sspon.03G0016080-3C, Sspon.03G0016080-4D, Sspon.05G0005070-1A, Sspon.05G0005070-2B, Sspon.07G0005470-1A, Sspon.07G0005470-2C, Sspon.07G0005470-3D, Sspon.07G0017630-4D, Sspon.07G0028680-1B, Sspon.07G0028680-1P,
Sspon.07G0028680-2D

Modification and degradation (81):
Sspon.03G0006760-1P, Sspon.05G0009990-2B, Sspon.03G0028970-2P, Sspon.08G0012480-1A, Sspon.05G0024090-1B, Sspon.02G0037800-2C, Sspon.01G0017710-3C, Sspon.02G0000530-2B, Sspon.03G0006760-1A, Sspon.06G0021480-1B, Sspon.08G0012480-2B, Sspon.01G0017710-2B, Sspon.06G0021470-1B, Sspon.05G0005700-2B, Sspon.03G0025000-2B, Sspon.02G0018420-1T, Sspon.03G0032210-1B, Sspon.05G0010910-1A, Sspon.01G0038700-1P, Sspon.01G0040190-2C, Sspon.06G0021480-3D, Sspon.02G0000530-1A, Sspon.03G0015350-2B, Sspon.02G0001110-2B, Sspon.02G0037800-1T,
Sspon.03G0028970-1B, Sspon.01G0017710-1A, Sspon.03G0025000-1A, Sspon.03G0028970-2C, Sspon.04G0013330-1A, Sspon.06G0013780-1A, Sspon.02G0001110-1A, Sspon.05G0005700-1P, Sspon.03G0032210-2C, Sspon.02G0037800-3D, Sspon.02G0028750-1A, Sspon.03G0015350-1A, Sspon.03G0006760-2P, Sspon.07G0009660-4D, Sspon.03G0006760-3C, Sspon.02G0003620-1P, Sspon.03G0033630-2C, Sspon.01G0017710-4D, Sspon.05G0009990-1A, Sspon.02G0001110-3D, Sspon.06G0013780-2B, Sspon.02G0000530-3D, Sspon.06G0021470-2C, Sspon.07G0009660-2B, Sspon.02G0028750-2B,
Sspon.05G0022430-1B, Sspon.03G0033630-1B, Sspon.03G0015340-2P, Sspon.03G0015340-1P, Sspon.02G0018420-1A, Sspon.02G0018420-2B, Sspon.06G0013780-3D, Sspon.03G0015340-1A, Sspon.05G0005700-1A, Sspon.02G0028750-4D, Sspon.02G0037800-1B, Sspon.03G0028970-3D, Sspon.03G0015620-1A, Sspon.07G0009660-3C, Sspon.05G0005700-3C, Sspon.05G0009990-3D, Sspon.01G0040190-3D, Sspon.03G0028970-1P, Sspon.03G0006760-4D, Sspon.03G0015340-2B, Sspon.02G0003620-2B, Sspon.05G0005700-4D, Sspon.07G0009660-1A, Sspon.06G0021480-2C, Sspon.03G0006760-2B,
Sspon.02G0003620-1A, Sspon.05G0022430-2D, Sspon.03G0015620-2B, Sspon.01G0040190-1B, Sspon.08G0012480-1T, Sspon.01G0038700-2C

MapMan bin: Cell wall organisation > pectin > homogalacturonan
Identifier: 21.3.1
Parent bin: Cell wall organisation > pectin
Child terms with annotated genes: Cell wall organisation > pectin > homogalacturonan > biosynthesis (26); Cell wall organisation > pectin > homogalacturonan > modification and degradation (81)
